N-acetylmuramate degradation in Alkalimonas amylolytica

Class: Amino-sugar metabolism. Proteins placed by automatic annotation (unreviewed entries).

Member: N-acetylmuramic acid 6-phosphate etherase (EC 4.2.1.126). Genes: murQ (SAMN04488051_101403, A0A1H3XWZ9)
  N-acetyl-D-muramate 6-phosphate + H2O = N-acetyl-D-glucosamine 6-phosphate + (R)-lactate [RHEA:26410]
